One subsystem of EMBL GEMs Pediococcus damnosus TMW 2 1535, a genome-scale metabolic model of Pediococcus damnosus TMW 2 1535: 10 reactions and 8 genes.
The model file names no subsystems; reactions are grouped by the subsystem or pathway that their identifiers have in BiGG, VMH, KEGG or MetaCyc, so a group may be only a fragment of its pathway.

- Cys-Gly + H2O → L-Cysteine + Glycine in the cytosol. Alanyl aminopeptidase (cys-gly) (EC 3.4.13.18), encoded by ADU73_RS00600 or ADU73_RS01790.
- L-Cysteine + H2O → Hydrogen sulfide + Ammonium + Pyruvate in the cytosol. Cysteine Desulfhydrase (EC 4.4.1.8), encoded by WP_062916737.1.
- O-Acetyl-L-serine + Hydrogen sulfide → Acetate + L-Cysteine + H+ in the cytosol. Cysteine synthase (EC 2.5.1.65), encoded by ADU73_RS08030.
- ATP + GTP + H2O + Sulfate → Adenosine 5'-phosphosulfate + GDP + Phosphate + Diphosphate in the cytosol. Sulfate adenyltransferase (EC 2.7.7.4), encoded by WP_046872202.1.
- Adenosine 5'-phosphosulfate + ATP → ADP + H+ + 3'-Phosphoadenylyl sulfate in the cytosol. Adenylyl-sulfate kinase (EC 2.7.1.25), no gene assigned.
- 3'-Phosphoadenylyl sulfate + Reduced thioredoxin → 2 H+ + Adenosine 3',5'-bisphosphate + Sulfite + Oxidized thioredoxin in the cytosol. Phosphoadenylyl-sulfate reductase (thioredoxin) (EC 1.8.4.8), encoded by trxA.
- H2O + Adenosine 3',5'-bisphosphate → AMP + Phosphate in the cytosol. 3',5'-bisphosphate nucleotidase (EC 3.1.3.7), no gene assigned.
- 5 H+ + 3 NADPH + Sulfite → 3 H2O + Hydrogen sulfide + 3 NADP+ in the cytosol. Sulfite reductase  NADPH2 (EC 1.8.1.2), no gene assigned.
- Acetyl-CoA + L-Serine ⇌ O-Acetyl-L-serine + CoA in the cytosol. Serine O-acetyltransferase (EC 2.3.1.30), encoded by ADU73_RS07820.
- O-Acetyl-L-serine + Thiosulfate → Acetate + S-Sulfo-L-cysteine in the cytosol. O-acetyl-L-serine sulfhydrylase (EC 2.5.1.47), encoded by rho.

Subsystem: Cysteine Metabolism